Glycerophospholipid metabolism in Amycolatopsis eburnea

Class: Membrane lipid metabolism. Proteins placed by automatic annotation (unreviewed entries).

Member: glycerol-3-phosphate dehydrogenase [NAD(P)(+)] (EC 1.1.1.94); glycerol-3-phosphate dehydrogenase (NAD(+)) (EC 1.1.1.8). Genes: gpsA (EIY87_04645, A0A3R9FE41)
  sn-glycerol 3-phosphate + NAD(+) = dihydroxyacetone phosphate + NADH + H(+) [RHEA:11092]
  sn-glycerol 3-phosphate + NADP(+) = dihydroxyacetone phosphate + NADPH + H(+) [RHEA:11096]
